Cell wall organisation > cutin and suberin > cuticular lipid formation > alkane-forming pathway > CER1-CER3 alkane-forming complex
Citrus clementina, MapMan bin assignment (PLAZA 5.0)

Identifier: 21.9.1.7.1
Parent bin: Cell wall organisation > cutin and suberin > cuticular lipid formation > alkane-forming pathway
Child terms with annotated genes: Cell wall organisation > cutin and suberin > cuticular lipid formation > alkane-forming pathway > CER1-CER3 alkane-forming complex > aldehyde decarbonylase component CER1 (3); Cell wall organisation > cutin and suberin > cuticular lipid formation > alkane-forming pathway > CER1-CER3 alkane-forming complex > aldehyde-generating component CER3 (1); Cell wall organisation > cutin and suberin > cuticular lipid formation > alkane-forming pathway > CER1-CER3 alkane-forming complex > electron supply module (8)

Cell wall organisation > cutin and suberin > cuticular lipid formation > alkane-forming pathway > CER1-CER3 alkane-forming complex > aldehyde decarbonylase component CER1 (3):
LOC18049733, LOC18039129, LOC18049734

Cell wall organisation > cutin and suberin > cuticular lipid formation > alkane-forming pathway > CER1-CER3 alkane-forming complex > aldehyde-generating component CER3 (1):
- LOC18055362 (protein ECERIFERUM 3)

Cell wall organisation > cutin and suberin > cuticular lipid formation > alkane-forming pathway > CER1-CER3 alkane-forming complex > electron supply module (8):
LOC18047056, LOC18043834, LOC18032926, LOC18045920, LOC18043393, LOC18049773, LOC18051810, LOC18041167
